A KEGG organism pathway
Organism: Solidesulfovibrio sp. DCME (Prokaryotes > Bacteria > Thermodesulfobacteriota > Solidesulfovibrio)
Genes are placed on KEGG's reference pathway by orthology. The organism may not use every step.
Only part of this genome's gene assignments is listed here.

## Reactions
- Acetyl-CoA => Malonyl-CoA. ATP + Acetyl-CoA + HCO3- <=> ADP + Orthophosphate + Malonyl-CoA (R00742, EC 6.4.1.2). Catalysed by acetyl-CoA carboxylase carboxyl transferase subunit alpha: ACP59X_16995.
- Succinate <=> Fumarate. Quinone + Succinate <=> Hydroquinone + Fumarate (R02164, EC 1.3.5.1). Catalysed by succinate dehydrogenase subunit C: ACP59X_07395.
- Fumarate <=> (S)-Malate. (S)-Malate <=> Fumarate + H2O (R01082, EC 4.2.1.2). Catalysed by fumarate hydratase, class II: fumC (ACP59X_10160).
- Acetyl-CoA => Pyruvate. 2 Reduced ferredoxin + Acetyl-CoA + CO2 + 2 H+ <=> 2 Oxidized ferredoxin + Pyruvate + CoA (R01196, EC 1.2.7.1). Catalysed by pyruvate-ferredoxin/flavodoxin oxidoreductase: nifJ (ACP59X_11920).
- Acetyl-CoA => Pyruvate. Pyruvate + CoA + Oxidized flavodoxin <=> Acetyl-CoA + CO2 + Reduced flavodoxin (R10866, EC 1.2.8.1). Catalysed by pyruvate-ferredoxin/flavodoxin oxidoreductase: nifJ.
- Pyruvate => Phosphoenolpyruvate. ATP + Pyruvate + H2O <=> AMP + Phosphoenolpyruvate + Orthophosphate (R00199, EC 2.7.9.2). Catalysed by pyruvate, water dikinase: ACP59X_08410.
- 2-Oxoglutarate => Isocitrate. Isocitrate + NADP+ <=> 2-Oxoglutarate + CO2 + NADPH + H+ (R00267, EC 1.1.1.42). Catalysed by isocitrate dehydrogenase: icd (ACP59X_08340).
- 10-Formyltetrahydrofolate => 5,10-Methenyltetrahydrofolate. 5,10-Methenyltetrahydrofolate + H2O <=> 10-Formyltetrahydrofolate + H+ (R01655, EC 3.5.4.9). Catalysed by methylenetetrahydrofolate dehydrogenase (NADP+) / methenyltetrahydrofolate cyclohydrolase: folD (ACP59X_20190).
- 5,10-Methenyltetrahydrofolate => 5,10-Methylenetetrahydrofolate. 5,10-Methylenetetrahydrofolate + NADP+ <=> 5,10-Methenyltetrahydrofolate + NADPH (R01220, EC 1.5.1.5). Catalysed by methylenetetrahydrofolate dehydrogenase (NADP+) / methenyltetrahydrofolate cyclohydrolase: folD.
- Acetyl-CoA <=> Acetyl phosphate. Acetyl-CoA + Orthophosphate <=> CoA + Acetyl phosphate (R00230, EC 2.3.1.8). Catalysed by phosphate acetyltransferase: pta (ACP59X_01235).
- Acetate => Acetyl-CoA. ATP + Acetate + CoA <=> AMP + Diphosphate + Acetyl-CoA (R00235, EC 6.2.1.1). Catalysed by acetyl-CoA synthetase: acs (ACP59X_04110), ACP59X_10045, acs (ACP59X_10140).

Name of this pathway: Carbon fixation pathways in prokaryotes - Solidesulfovibrio sp. DCME
KEGG pathway soli00720
Class: Metabolism > Energy metabolism

## Modules complete in this genome
- Phosphate acetyltransferase-acetate kinase pathway, acetyl-CoA => acetate (M00579)
